# RNA biosynthesis > RNA polymerase II-dependent transcription > pre-initiation complex > TFIIe basal transcription factor complex

Organism: Cyanidioschyzon merolae
Source: MapMan bin assignment (Mercator4 X4, Ensembl Plants 39)

RNA biosynthesis > RNA polymerase II-dependent transcription > pre-initiation complex > TFIIe basal transcription factor complex > alpha subunit (1):
- CYME_CMG010C (similar to TFIIE large subunit)

RNA biosynthesis > RNA polymerase II-dependent transcription > pre-initiation complex > TFIIe basal transcription factor complex > beta subunit (1):
- CYME_CML130C (similar to transcription initiation factor TFIIE beta subunit)

Identifier: 15.3.2.4
Parent bin: RNA biosynthesis > RNA polymerase II-dependent transcription > pre-initiation complex
Child terms with annotated genes: RNA biosynthesis > RNA polymerase II-dependent transcription > pre-initiation complex > TFIIe basal transcription factor complex > alpha subunit (1); RNA biosynthesis > RNA polymerase II-dependent transcription > pre-initiation complex > TFIIe basal transcription factor complex > beta subunit (1)
